# Phenylalanine, tyrosine and tryptophan biosynthesis - Caldicellulosiruptor hydrothermalis
KEGG pathway chd00400
Organism: Caldicellulosiruptor hydrothermalis (Prokaryotes > Bacteria > other Bacillota > Caldicellulosiruptor)
Projected from a reference pathway through KEGG orthologs, so not all of it need apply to this organism.
Class: Metabolism > Amino acid metabolism

Shikimate pathway, phosphoenolpyruvate + erythrose-4P => chorismate (module M00022, complete in this genome):
1. Phosphoenolpyruvate + D-Erythrose 4-phosphate => 2-Dehydro-3-deoxy-D-arabino-heptonate 7-phosphate. Phosphoenolpyruvate + D-Erythrose 4-phosphate + H2O <=> 2-Dehydro-3-deoxy-D-arabino-heptonate 7-phosphate + Orthophosphate (R01826, EC 2.5.1.54). Catalysed by 3-deoxy-7-phosphoheptulonate synthase: Calhy_1840.
2. 2-Dehydro-3-deoxy-D-arabino-heptonate 7-phosphate => 3-Dehydroquinate. 2-Dehydro-3-deoxy-D-arabino-heptonate 7-phosphate <=> 3-Dehydroquinate + Orthophosphate (R03083, EC 4.2.3.4). Catalysed by 3-dehydroquinate synthase: Calhy_1376.
3. 3-Dehydroquinate <=> 3-Dehydroshikimate. 3-Dehydroquinate <=> 3-Dehydroshikimate + H2O (R03084, EC 4.2.1.10). Catalysed by 3-dehydroquinate dehydratase II: Calhy_1053.
4. 3-Dehydroshikimate <=> Shikimate. Shikimate + NADP+ <=> 3-Dehydroshikimate + NADPH + H+ (R02413, EC 1.1.1.25). Catalysed by shikimate dehydrogenase: Calhy_0895.
5. Shikimate => Shikimate 3-phosphate. ATP + Shikimate <=> ADP + Shikimate 3-phosphate (R02412, EC 2.7.1.71). Catalysed by shikimate kinase: Calhy_1051.
6. Shikimate 3-phosphate <=> 5-O-(1-Carboxyvinyl)-3-phosphoshikimate. Phosphoenolpyruvate + Shikimate 3-phosphate <=> Orthophosphate + 5-O-(1-Carboxyvinyl)-3-phosphoshikimate (R03460, EC 2.5.1.19). Catalysed by 3-phosphoshikimate 1-carboxyvinyltransferase: Calhy_1842.
7. 5-O-(1-Carboxyvinyl)-3-phosphoshikimate => Chorismate. 5-O-(1-Carboxyvinyl)-3-phosphoshikimate <=> Chorismate + Orthophosphate (R01714, EC 4.2.3.5). Catalysed by chorismate synthase: Calhy_1447.

Tryptophan biosynthesis, chorismate => tryptophan (module M00023, complete in this genome):
1. Chorismate => Anthranilate. Chorismate + Ammonia <=> Anthranilate + Pyruvate + H2O (R00985, EC 4.1.3.27). Catalysed by anthranilate synthase component I: Calhy_1055; anthranilate synthase component II: Calhy_1056. Alternatively: Chorismate + L-Glutamine <=> Anthranilate + Pyruvate + L-Glutamate (R00986, EC 4.1.3.27). Catalysed by anthranilate synthase component I: Calhy_1055; anthranilate synthase component II: Calhy_1056.
2. Anthranilate <=> N-(5-Phospho-D-ribosyl)anthranilate. N-(5-Phospho-D-ribosyl)anthranilate + Diphosphate <=> Anthranilate + 5-Phospho-alpha-D-ribose 1-diphosphate (R01073, EC 2.4.2.18). Catalysed by anthranilate phosphoribosyltransferase: Calhy_1057.
3. N-(5-Phospho-D-ribosyl)anthranilate <=> 1-(2-Carboxyphenylamino)-1-deoxy-D-ribulose 5-phosphate (R03509, EC 5.3.1.24). Catalysed by phosphoribosylanthranilate isomerase: Calhy_1059.
4. 1-(2-Carboxyphenylamino)-1-deoxy-D-ribulose 5-phosphate <=> Indoleglycerol phosphate. 1-(2-Carboxyphenylamino)-1-deoxy-D-ribulose 5-phosphate <=> Indoleglycerol phosphate + CO2 + H2O (R03508, EC 4.1.1.48). Catalysed by indole-3-glycerol phosphate synthase: Calhy_1058.
5. Indoleglycerol phosphate <=> L-Tryptophan. L-Serine + Indoleglycerol phosphate <=> L-Tryptophan + D-Glyceraldehyde 3-phosphate + H2O (R02722, EC 4.2.1.20). Catalysed by tryptophan synthase alpha chain: Calhy_1061; tryptophan synthase beta chain: Calhy_1060.

Phenylalanine biosynthesis, chorismate => phenylpyruvate => phenylalanine (module M00024, partly present):
1. Chorismate <=> Prephenate (R01715, EC 5.4.99.5). Catalysed by chorismate mutase: Calhy_1402; chorismate mutase: Calhy_0817.
2. Prephenate => Phenylpyruvate. Prephenate <=> Phenylpyruvate + H2O + CO2 (R01373, EC 4.2.1.51). Catalysed by prephenate dehydratase: Calhy_1812.
3. Phenylpyruvate <=> L-Phenylalanine. L-Phenylalanine + 2-Oxoglutarate <=> Phenylpyruvate + L-Glutamate (R00694, EC 2.6.1.1, 2.6.1.9). Catalysed by aspartate aminotransferase: Calhy_1606; histidinol-phosphate aminotransferase: Calhy_1259, Calhy_1839.

Tyrosine biosynthesis, chorismate => HPP => tyrosine (module M00025, partly present):
1. Chorismate <=> Prephenate. Reaction R01715 (Calhy_1402, Calhy_0817), as in step 1 of module M00024.
2. Prephenate <=> 3-(4-Hydroxyphenyl)pyruvate. Prephenate + NAD+ <=> 3-(4-Hydroxyphenyl)pyruvate + CO2 + NADH + H+ (R01728, EC 1.3.1.12). Catalysed by prephenate dehydrogenase: Calhy_1841.
3. 3-(4-Hydroxyphenyl)pyruvate <=> L-Tyrosine. L-Tyrosine + 2-Oxoglutarate <=> 3-(4-Hydroxyphenyl)pyruvate + L-Glutamate (R00734, EC 2.6.1.1, 2.6.1.9). Catalysed by aspartate aminotransferase: Calhy_1606; histidinol-phosphate aminotransferase: Calhy_1259, Calhy_1839.

Further reactions:
* L-Arogenate => L-Phenylalanine. L-Arogenate <=> L-Phenylalanine + H2O + CO2 (R00691, EC 4.2.1.51). Catalysed by prephenate dehydratase: Calhy_1812.
* Indoleglycerol phosphate <=> Indole. Indoleglycerol phosphate <=> Indole + D-Glyceraldehyde 3-phosphate (R02340, EC 4.2.1.20). Catalysed by tryptophan synthase alpha chain: Calhy_1061; tryptophan synthase beta chain: Calhy_1060.
* Indole => L-Tryptophan. L-Serine + Indole <=> L-Tryptophan + H2O (R00674, EC 4.2.1.20). Catalysed by tryptophan synthase alpha chain: Calhy_1061; tryptophan synthase beta chain: Calhy_1060.

Modules complete in this genome:
* Shikimate pathway, phosphoenolpyruvate + erythrose-4P => chorismate (M00022)
* Tryptophan biosynthesis, chorismate => tryptophan (M00023)
